Tyrosine metabolism in Neosartorya fischeri (strain ATCC 1020 / DSM 3700 / FGSC A1164 / NRRL 181)
Subsystem of Path2Models BMID000000141282, a genome-scale metabolic model of Neosartorya fischeri (strain ATCC 1020 / DSM 3700 / FGSC A1164 / NRRL 181). It holds 36 reactions and 30 genes.
The model assigns no subsystems; reactions are grouped by the KEGG pathway of their KEGG reaction, so a group may be only a fragment of its pathway. Arrows are two-way because the pipeline did not curate directions.

reaction | equation | compartment | EC | gene rule | PMID
MNXR32524_i: L-tyrosine:2-oxoglutarate aminotransferase | 2-oxoglutarate + L-tyrosine zwitterion <=> 3-(4-hydroxyphenyl)pyruvate + L-glutamate | intracellular | 2.6.1.1, 2.6.1.5, 2.6.1.57, 2.6.1.9 | NFIA_088830 or NFIA_085130 or NFIA_105660 or NFIA_011330 | -
MNXR120_i: 4-Hydroxyphenylpyruvate:oxygen oxidoreductase (hydroxylating,decarboxylating) | CO(2) + homogentisate <=> 3-(4-hydroxyphenyl)pyruvate + dioxygen | intracellular | 1.13.11.27 | NFIA_013980 or NFIA_080990 or NFIA_105460 | -
MNXR14134_i: L-Tyrosine:oxygen oxidoreductase (deaminating) | H(+) + H2O + dioxygen + L-tyrosine zwitterion <=> H(+) + NH4(+) + 3-(4-hydroxyphenyl)pyruvate + hydrogen peroxide | intracellular | 1.4.3.2 | NFIA_011330 or NFIA_085130 or NFIA_088830 or NFIA_105660 | -
MNXR18726_i: L-tyrosine:pyruvate aminotransferase | pyruvate + L-tyrosine zwitterion <=> 3-(4-hydroxyphenyl)pyruvate + L-alanine zwitterion | intracellular | 2.6.1.58 | NFIA_011330 or NFIA_085130 or NFIA_088830 or NFIA_105660 | -
MNXR5174_i: Tyramine:oxygen oxidoreductase(deaminating)(flavin-containing) | H2O + dioxygen + tyramine <=> NH4(+) + hydrogen peroxide + (4-hydroxyphenyl)acetaldehyde | intracellular | 1.4.3.21, 1.4.3.22, 1.4.3.4, 1.4.3.6, 1.4.9.2 | NFIA_001270 or NFIA_012060 or NFIA_025150 or NFIA_040640 or NFIA_062690 or NFIA_079900 | -
MNXR6964_i: 4-Hydroxyphenylacetaldehyde:NAD+ oxidoreductase | H2O + (4-hydroxyphenyl)acetaldehyde + NAD(+) <=> 2 H(+) + NADH(2-) + 4-hydroxyphenylacetate | intracellular | 1.2.1.29, 1.2.1.5, 1.2.1.53 | NFIA_107580 | -
MNXR236_i: 4-Hydroxyphenylacetaldehyde:NADP+ oxidoreductase | H2O + (4-hydroxyphenyl)acetaldehyde + NADP(+) <=> H(+) + H(+) + 4-hydroxyphenylacetate + NADPH | intracellular | 1.2.1.5 | NFIA_107580 | -
MNXR4909_i: Succinate-semialdehyde:NAD+ oxidoreductase | 2 H(+) + NADH(2-) + succinate(2-) <=> 4-oxobutanoate + H2O + NAD(+) | intracellular | 1.2.1.16, 1.2.1.24 | NFIA_108010 | -
MNXR177_i: 3-Methoxy-4-hydroxyphenylglycolaldehyde:NAD+ oxidoreductase | 2 H(+) + NADH(2-) + vanillylmandelate <=> 3-methoxy-4-hydroxyphenylglycolaldehyde + H2O + NAD(+) | intracellular | 1.2.1.3, 1.2.1.5 | NFIA_107580 | -
MNXR178_i: 3-Methoxy-4-hydroxyphenylglycolaldehyde:NADP+ oxidoreductase | H(+) + H(+) + vanillylmandelate + NADPH <=> 3-methoxy-4-hydroxyphenylglycolaldehyde + H2O + NADP(+) | intracellular | 1.2.1.5 | NFIA_107580 | -
MNXR4910_i: Succinate-semialdehyde:NADP+ oxidoreductase | 2 H(+) + succinate(2-) + NADPH <=> 4-oxobutanoate + H2O + NADP(+) | intracellular | 1.2.1.16, 1.2.1.79 | NFIA_108010 | -
MNXR118_i: 3,4-Dihydroxymandelaldehyde:NADP+ oxidoreductase | H(+) + H(+) + 3,4-dihydroxymandelate + NADPH <=> 3,4-dihydroxymandelaldehyde + H2O + NADP(+) | intracellular | 1.2.1.5 | NFIA_107580 | -
MNXR117_i: 3,4-Dihydroxymandelaldehyde:NAD+ oxidoreductase | H(+) + H(+) + NADH(2-) + 3,4-dihydroxymandelate <=> 3,4-dihydroxymandelaldehyde + H2O + NAD(+) | intracellular | 1.2.1.3, 1.2.1.5 | NFIA_107580 | -
MNXR111_i: 3,4-dihydroxyphenylethyleneglycol:NAD+ oxidoreductase | 3,4-dihydroxyphenylethyleneglycol + NAD(+) <=> H(+) + NADH(2-) + 3,4-dihydroxymandelaldehyde | intracellular | 1.1.1.1 | NFIA_033340 or NFIA_036880 or NFIA_045020 or NFIA_113720 | -
MNXR115_i: 3,4-Dihydroxyphenylacetaldehyde:NAD+ oxidoreductase | 2 H(+) + NADH(2-) + (3,4-dihydroxyphenyl)acetate <=> 3,4-dihydroxyphenylacetaldehyde + H2O + NAD(+) | intracellular | 1.2.1.29, 1.2.1.3, 1.2.1.5 | NFIA_107580 | -
MNXR116_i: 3,4-Dihydroxyphenylacetaldehyde:NADP+ oxidoreductase | H(+) + H(+) + NADPH + (3,4-dihydroxyphenyl)acetate <=> 3,4-dihydroxyphenylacetaldehyde + H2O + NADP(+) | intracellular | 1.2.1.5 | NFIA_107580 | -
MNXR222_i: 4-(2-Aminoethyl)-1,2-benzenediol:oxygen oxidoreductase(deaminating)(flavin-containing) | H2O + dopamine + dioxygen <=> 3,4-dihydroxyphenylacetaldehyde + NH4(+) + hydrogen peroxide | intracellular | 1.4.3.21, 1.4.3.4, 1.4.3.6, 1.4.9.2 | NFIA_001270 or NFIA_012060 or NFIA_025150 or NFIA_040640 or NFIA_062690 or NFIA_079900 | -
MNXR59731_i: 3-Methoxy-4-hydroxyphenylacetaldehyde:NADP+ oxidoreductase | H2O + (4-hydroxy-3-methoxyphenyl)acetaldehyde + NADP(+) <=> H(+) + H(+) + homovanillate + NADPH | intracellular | 1.2.1.5 | NFIA_107580 | -
MNXR54909_i: S-Adenosyl-L-methionine:catechol O-methyltransferase | H(+) + S-adenosyl-L-homocysteine + homovanillate <=> S-adenosyl-L-methionine + (3,4-dihydroxyphenyl)acetate | intracellular | 2.1.1.6 | NFIA_058000 or NFIA_080270 | -
MNXR55899_i: S-Adenosyl-L-methionine:catechol O-methyltransferase | 2 H(+) + S-adenosyl-L-homocysteine + L-Normetanephrine <=> H(+) + S-adenosyl-L-methionine + noradrenaline | intracellular | 2.1.1.6 | NFIA_058000 or NFIA_080270 | -
MNXR55900_i: S-Adenosyl-L-methionine:catechol O-methyltransferase | 2 H(+) + S-adenosyl-L-homocysteine + Metanephrine <=> H(+) + S-adenosyl-L-methionine + R-adrenaline | intracellular | 2.1.1.6 | NFIA_058000 or NFIA_080270 | -
MNXR15821_i: S-Adenosyl-L-methionine:catechol O-methyltransferase | 2 H(+) + S-adenosyl-L-homocysteine + vanillylmandelate <=> H(+) + S-adenosyl-L-methionine + 3,4-dihydroxymandelate | intracellular | 2.1.1.6 | NFIA_058000 or NFIA_080270 | -
MNXR15817_i: S-Adenosyl-L-methionine:catechol O-methyltransferase | H(+) + S-adenosyl-L-homocysteine + 3-methoxy-4-hydroxyphenylglycol <=> S-adenosyl-L-methionine + 3,4-dihydroxyphenylethyleneglycol | intracellular | 2.1.1.6 | NFIA_058000 or NFIA_080270 | -
MNXR1764_i: S-Adenosyl-L-methionine:catechol O-methyltransferase | H(+) + S-adenosyl-L-homocysteine + 3-methoxytyramine <=> S-adenosyl-L-methionine + dopamine | intracellular | 2.1.1.6 | NFIA_058000 or NFIA_080270 | -
MNXR41372_i: R03943 | H(+) + S-adenosyl-L-homocysteine + Hordenine <=> S-adenosyl-L-methionine + N-methyltyraminium | intracellular | 2.1.1.- | rmt2 [NFIA_084610] | -
MNXR159_i: 3,4-Dihydroxy-L-phenylalanine carboxy-lyase | H(+) + L-dopa zwitterion <=> CO(2) + dopamine | intracellular | 4.1.1.25, 4.1.1.28 | NFIA_003370 | -
MNXR5171_i: L-tyrosine carboxy-lyase (tyramine-forming) | H(+) + L-tyrosine zwitterion <=> CO(2) + tyramine | intracellular | 4.1.1.25, 4.1.1.28 | NFIA_003370 | -
MNXR54911_i: 3-Methoxy-4-hydroxyphenylacetaldehyde:NAD+ oxidoreductase | H2O + (4-hydroxy-3-methoxyphenyl)acetaldehyde + NAD(+) <=> H(+) + H(+) + NADH(2-) + homovanillate | intracellular | 1.2.1.5 | NFIA_107580 | -
MNXR59271_i: 4-hydroxy-2-oxo-heptandioate succinate semialdehyde-lyase (pyruvate-forming) | 4-oxobutanoate + pyruvate <=> 4-hydroxy-2-ketopimelate | intracellular | 4.1.2.-, 4.1.2.n4 | NFIA_014040 | -
MNXR2959_i: Homogentisate:oxygen 1,2-oxidoreductase (decyclizing) | H(+) + 4-maleylacetoacetate <=> homogentisate + dioxygen | intracellular | 1.13.11.5 | NFIA_056580 or hmgA [NFIA_081010] | -
MNXR59729_i: 5,6-dihydroxyindole:oxygen oxidoreductase | 2 H2O + 2 indole-5,6-quinone <=> 2 5,6-dihydroxyindole + dioxygen | intracellular | 1.14.18.1 | NFIA_001930 | -
MNXR5622_i: L-Tyrosine,L-dopa:oxygen oxidoreductase | L-dopa zwitterion + dioxygen + L-tyrosine zwitterion <=> L-dopaquinone zwitterion + H2O + L-dopa zwitterion | intracellular | 1.10.3.1, 1.14.18.1 | NFIA_001930 | -
MNXR55970_i: 1,2-Benzenediol:oxygen oxidoreductase | dioxygen + 2 L-tyrosine zwitterion <=> 2 L-dopa zwitterion | intracellular | 1.10.3.1, 1.14.18.1 | NFIA_001930 | -
MNXR5581_i: L-Tyrosine,tetrahydrobiopterin:oxygen oxidoreductase (3-hydroxylating) | 5,6,7,8-tetrahydrobiopterin + dioxygen + L-tyrosine zwitterion <=> H2O + D-erythro-7,8-dihydrobiopterin + L-dopa zwitterion | intracellular | 1.14.16.2 | NFIA_001930 | -
MNXR3379_i: 4-Maleylacetoacetate cis-trans-isomerase | 4-maleylacetoacetate <=> 4-fumarylacetoacetate(2-) | intracellular | 5.2.1.2 | maiA [NFIA_081030] | -
MNXR2339_i: 4-fumarylacetoacetate fumarylhydrolase | H2O + 4-fumarylacetoacetate(2-) <=> H(+) + acetoacetate + fumarate(2-) | intracellular | 3.7.1.2 | NFIA_026300 or fahA [NFIA_081020] | -